# Protein processing in endoplasmic reticulum - Neopusillimonas aestuarii
KEGG pathway pud04141
Organism: Neopusillimonas aestuarii (Prokaryotes > Bacteria > Betaproteobacteria > Neopusillimonas)
Projected from a reference pathway through KEGG orthologs, so not all of it need apply to this organism.
Only part of this genome's gene assignments is listed here.
Class: Genetic Information Processing > Folding, sorting and degradation

## Genes
* htpG (G9Q38_14660): molecular chaperone HtpG [K04079]
* G9Q38_11420: Hsp20/alpha crystallin family protein [K13993]
